Gut microbiome atlas model msp_0121: Riboflavin metabolism
Organism: Oscillibacter sp. CAG:241 62 21 (metagenomic species pangenome msp_0121)
6 reactions.
The model file names no subsystems; reactions are grouped by the subsystem or pathway that their identifiers have in BiGG, VMH, KEGG or MetaCyc, so a group may be only a fragment of its pathway.

reaction | equation | compartment | EC | gene rule | PMID
rxn02475: 2,5-Diamino-6-hydroxy-4-(5-phosphoribosylamino)-pyrimidine | H2O + H+ + 2,5-Diamino-6-(5'-phosphoribosylamino)-4-pyrimidineone → NH3 + 5-Amino-6--5-phosphoribosylaminouracil | cytosol | 3.5.4.26 | - | -
rxn02474: 5-amino-6-(5-phosphoribitylamino)uracil:NADP+ 1'-oxidoreductase | NADPH + H+ + 5-Amino-6--5-phosphoribosylaminouracil → NADP + 5-Amino-6--5-phosphoribitylaminouracil | cytosol | 1.1.1.193 | - | -
rxn05039: pyrimidine phosphatase | H2O + 5-Amino-6--5-phosphoribitylaminouracil → Phosphate + H+ + 4--1-D-Ribitylamino-5-aminouracil | cytosol | 3.1.3.- | - | -
rxn00122: ATP:FMN adenylyltransferase | ATP + FMN → PPi + FAD | cytosol | 2.7.7.2 | - | -
rxn00391: Riboflavin-5-phosphate phosphohydrolase (acid optimum) | H2O + FMN → Phosphate + H+ + Riboflavin | cytosol | 3.1.3.2 | - | -
rxn00392: ATP:riboflavin 5'-phosphotransferase | ATP + Riboflavin → ADP + FMN | cytosol | 2.7.1.26 | - | -